phenylpropanoid biosynthesis

Organism: Triticum urartu
Source: WheataCyc enzyme list, placed on PMN pathways by enzyme name (computationally predicted pathway/genome database)

Steps:
1. 4-coumarate + coenzyme A + ATP => (E)-4-coumaroyl-CoA + AMP + diphosphate (EC 6.2.1.12; 4-COUMARATE--COA-LIGASE-RXN)
   enzyme: 4-coumarate--CoA ligase, encoded by TuG1812G0200006046.01, TuG1812G0700005330.01, TuG1812S0001276400.01, TuG1812G0400003103.01, TuG1812S0003261500.01, TuG1812G0500003968.01, TuG1812G0600002942.01, TuG1812G0200001525.01, TuG1812G0500005101.01
2. L-quinate + (E)-4-coumaroyl-CoA => trans-5-O-(4-coumaroyl)-D-quinate + coenzyme A (EC 2.3.1.133; RXN-2601)
   enzyme: hydroxycinnamoyl-CoA quinate hydroxycinnamoyltransferase, encoded by TuG1812G0100004487.01, TuG1812G0100004491.01
3. H+ + trans-5-O-(4-coumaroyl)-D-quinate + dioxygen + NADPH => chlorogenate + H2O + NADP+ (EC 1.14.13.36; 1.14.13.36-RXN)
   enzyme: trans-5-O-(4-coumaroyl)-D-quinate,NADPH:oxygen oxidoreductase (3-hydroxylating), encoded by TuG1812G0100003504.01, TuG1812G0700003735.01, TuG1812G0500005658.01
4. chlorogenate + coenzyme A <=> (E)-caffeoyl-CoA + L-quinate (EC 2.3.1; RXN-2622)
   no enzyme is linked to this step in the database
5. shikimate + (E)-4-coumaroyl-CoA => 4-coumaroylshikimate + coenzyme A (EC 2.3.1.133; 2.3.1.133-RXN)
   enzyme: shikimate O-hydroxycinnamoyltransferase, encoded by TuG1812G0600000217.01, TuG1812S0000498800.01, TuG1812S0000498900.01, TuG1812S0000499100.01, TuG1812S0001038200.01, TuG1812S0002658400.01, TuG1812G0600002543.01, TuG1812G0600002897.01, TuG1812G0100000137.01, TuG1812G0100000413.01, TuG1812G0100003267.01, TuG1812G0200004074.01
   follows step 1
6. 4-coumaroylshikimate + NADPH + dioxygen + H+ => 5-O-caffeoylshikimate + NADP+ + H2O (EC 1.14.13.36; RXN-2581)
   enzyme: p-coumaroyl ester 3'-hydroxylase, encoded by TuG1812G0100003504.01, TuG1812G0200001784.01, TuG1812G0500005658.01
7. 5-O-caffeoylshikimate + coenzyme A => (E)-caffeoyl-CoA + shikimate (EC 2.3.1; RXN-2621)
   enzyme: caffeoyl-CoA:shikimate O-(hydroxycinnamoyl)transferase, encoded by TuG1812G0200005155.01, TuG1812G0300000620.01, TuG1812G0300001424.01, TuG1812S0001815700.01, TuG1812G0700000073.01, TuG1812G0100003189.01
8. S-adenosyl-L-methionine + (E)-caffeoyl-CoA => H+ + feruloyl-CoA + S-adenosyl-L-homocysteine (EC 2.1.1.104; CAFFEOYL-COA-O-METHYLTRANSFERASE-RXN)
   enzyme: caffeoyl-CoA O-methyltransferase, encoded by TuG1812G0500002943.01, TuG1812G0700002592.01, TuG1812G0100004453.01, TuG1812G0700003280.01, TuG1812G0700003588.01, TuG1812G0700006020.01, TuG1812G0300005848.01, TuG1812G0500001901.01, TuG1812G0700000732.01, TuG1812G0700001335.01
   follows step 4
9. H+ + feruloyl-CoA + NADPH => coniferaldehyde + NADP+ + coenzyme A (EC 1.2.1.44; RXN-1106)
   enzyme: cinnamoyl-CoA reductase, encoded by TuG1812G0500003009.01, TuG1812G0500003018.01, TuG1812G0500003020.01, TuG1812G0100004757.01, TuG1812G0700004310.01, TuG1812S0001113200.01, TuG1812G0500000724.01
   enzyme: Cinnamoyl-CoA reductase, encoded by TuG1812G0500003010.01, TuG1812G0100004577.01, TuG1812G0100004756.01, TuG1812G0700004308.01, TuG1812G0700004313.01, TuG1812G0700004314.01, TuG1812G0700004345.01, TuG1812G0700004347.01, TuG1812G0700004769.01, TuG1812G0700004770.01, TuG1812S0001112600.01, TuG1812S0001553900.01, TuG1812S0001563600.01, TuG1812S0003138100.01, TuG1812U0000140700.01, TuG1812U0000141100.01, TuG1812G0300002740.01, TuG1812G0500000702.01, TuG1812G0500000703.01, TuG1812G0600004079.01, TuG1812G0600004080.01, TuG1812G0600004082.01, TuG1812G0600004084.01, TuG1812G0600004085.01, TuG1812G0600004086.01, TuG1812G0600004088.01, TuG1812G0300003879.01, TuG1812G0500001935.01, TuG1812G0500002572.01
10. H+ + coniferaldehyde + NADPH + dioxygen => 5-hydroxy-coniferaldehyde + NADP+ + H2O (EC 1.14.13; RXN-1142)
   enzyme: coniferyl aldehyde 5-hydroxylase, encoded by TuG1812G0200005376.01, TuG1812G0700004060.01, TuG1812G0300000412.01, TuG1812G0300000537.01, TuG1812S0000147900.01, TuG1812G0200000161.01, TuG1812G0100000279.01, TuG1812G0100002129.01, TuG1812G0200004390.01
11. S-adenosyl-L-methionine + 5-hydroxy-coniferaldehyde => H+ + S-adenosyl-L-homocysteine + sinapaldehyde (EC 2.1.1.68; RXN-1143)
   no enzyme is linked to this step in the database
12. sinapaldehyde + NADPH + H+ => sinapyl alcohol + NADP+ (EC 1.1.1.195; RXN-1125)
   enzyme: Cinnamyl-alcohol dehydrogenase, encoded by TuG1812G0700001928.01, TuG1812G0200004764.01, TuG1812G0700003871.01, TuG1812G0700004196.01, TuG1812G0600001729.01, TuG1812G0400003254.01, TuG1812S0003073500.01, TuG1812S0003154800.01, TuG1812G0200000664.01, TuG1812G0400003844.01, TuG1812G0600003940.01, TuG1812G0600003941.01, TuG1812G0600003943.01, TuG1812G0500005270.01, TuG1812G0500002371.01, TuG1812G0500002372.01, TuG1812G0500002432.01, TuG1812G0700001257.01
13. coniferaldehyde + NADPH + H+ => coniferyl alcohol + NADP+ (EC 1.1.1.195, 1.1.1.194; RXN-2602)
   enzyme: Cinnamyl-alcohol dehydrogenase, encoded by TuG1812G0700001928.01, TuG1812G0200004764.01, TuG1812G0700003871.01, TuG1812G0700004196.01, TuG1812G0600001729.01, TuG1812G0400003254.01, TuG1812S0003073500.01, TuG1812S0003154800.01, TuG1812G0200000664.01, TuG1812G0400003844.01, TuG1812G0600003940.01, TuG1812G0600003941.01, TuG1812G0600003943.01, TuG1812G0500005270.01, TuG1812G0500002371.01, TuG1812G0500002372.01, TuG1812G0500002432.01, TuG1812G0700001257.01
   follows step 9
14. (E)-4-coumaroyl-CoA + NADPH + H+ => 4-coumaraldehyde + NADP+ + coenzyme A (EC 1.2.1.44; RXN-1101)
   enzyme: coumaroyl coenzyme A reductase, encoded by TuG1812G0500003007.01, TuG1812G0500003008.01, TuG1812G0500003071.01, TuG1812G0700001095.01
   follows step 1
15. 4-coumaraldehyde + NADPH + H+ => 4-coumaryl alcohol + NADP+ (EC 1.1.1.195; RXN-1102)
   enzyme: Cinnamyl-alcohol dehydrogenase, encoded by TuG1812G0700001928.01, TuG1812G0200004764.01, TuG1812G0700003871.01, TuG1812G0700004196.01, TuG1812G0600001729.01, TuG1812G0400003254.01, TuG1812S0003073500.01, TuG1812S0003154800.01, TuG1812G0200000664.01, TuG1812G0400003844.01, TuG1812G0600003940.01, TuG1812G0600003941.01, TuG1812G0600003943.01, TuG1812G0500005270.01, TuG1812G0500002371.01, TuG1812G0500002372.01, TuG1812G0500002432.01, TuG1812G0700001257.01

Genes (110): TuG1812G0200006046.01, TuG1812G0700005330.01, TuG1812S0001276400.01, TuG1812G0400003103.01, TuG1812S0003261500.01, TuG1812G0500003968.01, TuG1812G0600002942.01, TuG1812G0200001525.01, TuG1812G0500005101.01, TuG1812G0100004487.01, TuG1812G0100004491.01, TuG1812G0100003504.01, TuG1812G0700003735.01, TuG1812G0500005658.01, TuG1812G0600000217.01, TuG1812S0000498800.01, TuG1812S0000498900.01, TuG1812S0000499100.01, TuG1812S0001038200.01, TuG1812S0002658400.01, TuG1812G0600002543.01, TuG1812G0600002897.01, TuG1812G0100000137.01, TuG1812G0100000413.01, TuG1812G0100003267.01, TuG1812G0200004074.01, TuG1812G0200001784.01, TuG1812G0200005155.01, TuG1812G0300000620.01, TuG1812G0300001424.01, TuG1812S0001815700.01, TuG1812G0700000073.01, TuG1812G0100003189.01, TuG1812G0500002943.01, TuG1812G0700002592.01, TuG1812G0100004453.01, TuG1812G0700003280.01, TuG1812G0700003588.01, TuG1812G0700006020.01, TuG1812G0300005848.01, TuG1812G0500001901.01, TuG1812G0700000732.01, TuG1812G0700001335.01, TuG1812G0500003009.01, TuG1812G0500003010.01, TuG1812G0500003018.01, TuG1812G0500003020.01, TuG1812G0100004577.01, TuG1812G0100004756.01, TuG1812G0100004757.01, TuG1812G0700004308.01, TuG1812G0700004310.01, TuG1812G0700004313.01, TuG1812G0700004314.01, TuG1812G0700004345.01, TuG1812G0700004347.01, TuG1812G0700004769.01, TuG1812G0700004770.01, TuG1812S0001112600.01, TuG1812S0001113200.01, TuG1812S0001553900.01, TuG1812S0001563600.01, TuG1812S0003138100.01, TuG1812U0000140700.01, TuG1812U0000141100.01, TuG1812G0300002740.01, TuG1812G0500000702.01, TuG1812G0500000703.01, TuG1812G0500000724.01, TuG1812G0600004079.01, TuG1812G0600004080.01, TuG1812G0600004082.01, TuG1812G0600004084.01, TuG1812G0600004085.01, TuG1812G0600004086.01, TuG1812G0600004088.01, TuG1812G0300003879.01, TuG1812G0500001935.01, TuG1812G0500002572.01, TuG1812G0200005376.01, TuG1812G0700004060.01, TuG1812G0300000412.01, TuG1812G0300000537.01, TuG1812S0000147900.01, TuG1812G0200000161.01, TuG1812G0100000279.01, TuG1812G0100002129.01, TuG1812G0200004390.01, TuG1812G0700001928.01, TuG1812G0200004764.01, TuG1812G0700003871.01, TuG1812G0700004196.01, TuG1812G0600001729.01, TuG1812G0400003254.01, TuG1812S0003073500.01, TuG1812S0003154800.01, TuG1812G0200000664.01, TuG1812G0400003844.01, TuG1812G0600003940.01, TuG1812G0600003941.01, TuG1812G0600003943.01, TuG1812G0500005270.01, TuG1812G0500002371.01, TuG1812G0500002372.01, TuG1812G0500002432.01, TuG1812G0700001257.01, TuG1812G0500003007.01, TuG1812G0500003008.01, TuG1812G0500003071.01, TuG1812G0700001095.01

Identifier: PWY-361
Synonyms: monolignol biosynthesis; monolignols biosynthesis; lignin biosynthesis
Pathway class: Lignin Biosynthesis; Secondary Cell Wall
Linked pathways: NADPH -> (S)-malate + NADP+ => pyruvate + CO2 + NADPH; sinapaldehyde -> ferulate and sinapate biosynthesis; coniferaldehyde -> monolignol glucosides biosynthesis -> ferulate and sinapate biosynthesis; 4-coumarate -> phenylpropanoid biosynthesis, initial reactions
Evidence in the reference record: experimental
References: PMID 14503002, 11960740

Summary (from the reference record of this pathway):
Lignin is a three dimensional polymer of phenylpropanoid alcohols (monolignols). Lignin is always associated with cell wall cellulose and hemicellulose, and provides mechanical rigidity to plant-supporting and plant-conducting tissues. There are three monolignols, p-coumaryl alcohol, coniferyl alcohol, and sinapyl alcohol. The relative amounts of these monolignols found in lignin show plant specificity. Gymnosperm lignins contain mainly coniferyl alcohol, angiosperm lignins contain both coniferyl alcohol and sinapyl alcohol, whereas all three types of monolignols are found within lignins of grasses. The transport of monolignols to the cell wall and their lignification to lignin is poorly understood. These events possibly involve glucosylation. Lignification is possibly catalyzed by peroxidase. In the past decade, the lignin biosynthesis pathway has been redrawn several times based on new genetic and biochemical evidences. The pathway depicted here only illustrates the major routes to lignin monomers.
